protein > synthesis > initiation
Eucalyptus grandis, MapMan bin assignment (MapMan 3, Phytozome 201)

Identifier: 29.2.3
Parent bin: protein > synthesis
Child terms with annotated genes: protein > synthesis > initiation > deoxyhypusine synthase (1)

Genes assigned to this bin (77):
EUGRSUZ_B03714, EUGRSUZ_E01187, EUGRSUZ_F00808, EUGRSUZ_F01432, EUGRSUZ_F03468, EUGRSUZ_G02468, EUGRSUZ_G02978, EUGRSUZ_G02983, EUGRSUZ_H00310, EUGRSUZ_H03567, EUGRSUZ_H03569, EUGRSUZ_L01123, EUGRSUZ_L01307, EUGRSUZ_L02732, EUGRSUZ_L02825, EUGRSUZ_L03047, EUGRSUZ_L03242, LOC104414438, LOC104414872, LOC104414873, LOC104415156, LOC104415496, LOC104420182, LOC104421391, LOC104422645,
LOC104422858, LOC104422898, LOC104424767, LOC104426833, LOC104428565, LOC104429888, LOC104433489, LOC104433876, LOC104433898, LOC104434950, LOC104436020, LOC104436025, LOC104436026, LOC104436092, LOC104436937, LOC104437496, LOC104437960, LOC104438562, LOC104441686, LOC104442557, LOC104442972, LOC104444702, LOC104445079, LOC104445478, LOC104446361,
LOC104446386, LOC104448234, LOC104448652, LOC104448829, LOC104448898, LOC104449604, LOC104449700, LOC104449752, LOC104450212, LOC104450239, LOC104450459, LOC104452114, LOC104452579, LOC104454416, LOC104454550, LOC104456208, LOC104456942, LOC104457369, XM_030623901.1, XM_030625956.1, XM_030626797.1, XM_030635381.1, XM_030638416.1, XM_030638521.1, XM_030644648.1,
XM_030648412.1, XM_030655029.1

Further genes annotated to more specific terms (1):
LOC104436515
